Glycerophospholipid metabolism in Nitrosarchaeum koreense MY1

Class: Membrane lipid metabolism. Proteins placed by automatic annotation (unreviewed entries).

Member: sn-glycerol-1-phosphate dehydrogenase (EC 1.1.1.261). Genes: egsA (MY1_1822, F9CUD4)
  sn-glycerol 1-phosphate + NAD(+) = dihydroxyacetone phosphate + NADH + H(+) [RHEA:21412]
  sn-glycerol 1-phosphate + NADP(+) = dihydroxyacetone phosphate + NADPH + H(+) [RHEA:21416]
Member: phosphoglycerol geranylgeranyltransferase (EC 2.5.1.41). Genes: MY1_1900 (F9CUU0)
  sn-glycerol 1-phosphate + (2E,6E,10E)-geranylgeranyl diphosphate = sn-3-O-(geranylgeranyl)glycerol 1-phosphate + diphosphate [RHEA:23404]
